EMBL GEMs Cryobacterium roopkundense RuG17: Nucleotide Metabolism
Organism: Cryobacterium roopkundense RuG17
3 reactions and 3 genes.
The model file names no subsystems; reactions are grouped by the subsystem or pathway that their identifiers have in BiGG, VMH, KEGG or MetaCyc, so a group may be only a fragment of its pathway.

1. Adenylate kinase (Inorganic triphosphate), EC 2.7.4.3
   AMP + Inorganic triphosphate <=> ADP + Diphosphate  (cytosol)
   Genes: WP_035834662.1

2. CTP synthase  NH3, EC 6.3.4.2
   ATP + Ammonium + UTP => ADP + CTP + 2 H+ + Phosphate  (cytosol)
   Genes: WP_084141458.1

3. 5-Methylcytosine aminohydrolase, EC 3.5.4.1
   H+ + H2O + 5-Methylcytosine <=> Ammonium + Thymine  (cytosol)
   Genes: WP_084141265.1

Genes: WP_035834662.1, WP_084141458.1, WP_084141265.1